Methionine biosynthesis II

Organism: Pisum sativum
Source: Plant Reactome R-PSA-1119400; GO: L-methionine biosynthetic process (GO:0071265)

Inferred computationally, by protein orthology, from the curated rice pathway; names of forms and residue numbers follow that pathway's proteins.

Parent pathway: Amino acid biosynthesis

Steps, following the curated links (steps without a link are placed after those that make their inputs):

1. cystathionine beta-lyase
Equation: H2O + CYSTA → L-homocysteine + NH3 + PYR
Location: plastid stroma
Catalyst: aminotransferase (LOC_OS11G35040.1) [cytosol]
Where:
  CYSTA = cystathionine
  PYR = pyruvate
  aminotransferase (LOC_OS11G35040.1) = any of Psat4g136560, Psat6g070960
Leads to: step 2, step 3

2. 5-methyltetrahydropteroyltriglutamate--homocysteine S-methyltransferase
Equation: LHCYS + 5-methyltetrahydropteroyltri-L-glutamate → L-Met + tetrahydropteroyltri-L-glutamate
Location: cytosol
Catalyst: Homologues of 5-methyltetrahydropteroyltriglutamate--homocysteine methyltransferase (LOC_OS12G42876.1), 5-methyltetrahydropteroyltriglutamate-homocysteine S-methyltransferase activity (EC 2.1.1.14)
Where:
  LHCYS = L-homocysteine
  5-methyltetrahydropteroyltri-L-glutamate = 5-methyltetrahydropteroyltri-L-glutamic acid
  L-Met = L-methionine zwitterion
  tetrahydropteroyltri-L-glutamate = tetrahydropteroyltri-L-glutamic acid
  Homologues of 5-methyltetrahydropteroyltriglutamate--homocysteine methyltransferase (LOC_OS12G42876.1) = any of Psat3g086760, Psat1g090760, Psat5g113080
Follows, from another pathway: Adenosylhomocysteinase (in S-adenosyl-L-methionine cycle)
Leads on, in another pathway, to: Methionine adenosyltransferase (in Methionine salvage pathway)

3. S-methyl-L-methionine+L-homocysteine->L-methionine
Equation: LHCYS + SMM → L-Met
Location: cytosol
Catalyst: homocysteine S-methyltransferase, S-adenosylmethionine-homocysteine S-methyltransferase activity (EC 2.1.1.10)
Where:
  SMM = S-methyl-L-methionine zwitterion
  homocysteine S-methyltransferase = any of Psat2g083320, Homologues of homocysteine S-methyltransferase protein (LOC_OS12G41390.1)
  Homologues of homocysteine S-methyltransferase protein (LOC_OS12G41390.1) = any of Psat0s5069g0040, Psat3g062800
Follows, from another pathway: Methionine S-methyltransferase (in S-methylmethionine cycle)
Leads on, in another pathway, to: Methionine S-methyltransferase (in S-methylmethionine cycle)

4. homoserine kinase
Equation: homoserine + ATP → O-phospho-L-homoserine + ADP
Location: plastid stroma
Catalyst: Homologues of GHMP kinases ATP-binding protein (LOC_OS02G58510.1) [cytosol], homoserine kinase activity (EC 2.7.1.39)
Where:
  homoserine = L-homoserine
  Homologues of GHMP kinases ATP-binding protein (LOC_OS02G58510.1) = any of Psat2g000800, Psat2g000680
Follows, from another pathway: homoserine dehydrogenase (in Homoserine biosynthesis)
Leads on, in another pathway, to: threonine synthase (in Threonine biosynthesis from homoserine)

5. homocysteine S-methyltransferase
Equation: LHCYS + AdoMet → AdoHcy + L-Met
Location: cytosol
Catalyst: homocysteine S-methyltransferase
Where:
  AdoMet = S-adenosyl-L-methionine zwitterion
  AdoHcy = S-adenosyl-L-homocysteine zwitterion

Participating genes (10): Psat0s5069g0040, Psat1g090760, Psat2g000680, Psat2g000800, Psat2g083320, Psat3g062800, Psat3g086760, Psat4g136560, Psat5g113080, Psat6g070960